Pathway: Polyketide sugar unit biosynthesis - Mycolicibacterium insubricum
KEGG pathway mij00523
Organism: Mycolicibacterium insubricum (Prokaryotes > Bacteria > Actinomycetota > Mycolicibacterium)
Genes are placed on KEGG's reference pathway by orthology. The organism may not use every step.
Class: Metabolism > Metabolism of terpenoids and polyketides

[dTDP-L-Rha biosynthesis, Glc-1P => dTDP-L-Rha (module M00793, complete in this genome)]
1. D-Glucose 1-phosphate => dTDP-glucose. dTTP + D-Glucose 1-phosphate <=> Diphosphate + dTDP-glucose (R02328, EC 2.7.7.24). Catalysed by glucose-1-phosphate thymidylyltransferase: MINS_09280.
2. dTDP-glucose => dTDP-4-oxo-6-deoxy-D-glucose. dTDP-glucose <=> dTDP-4-oxo-6-deoxy-D-glucose + H2O (R06513, EC 4.2.1.46). Catalysed by dTDP-glucose 4,6-dehydratase: rmlB (MINS_14350).
3. dTDP-4-oxo-6-deoxy-D-glucose <=> dTDP-4-dehydro-beta-L-rhamnose (R06514, EC 5.1.3.13). Catalysed by dTDP-4-dehydrorhamnose 3,5-epimerase: rmlC (MINS_14340).
4. dTDP-4-dehydro-beta-L-rhamnose => dTDP-L-rhamnose. dTDP-L-rhamnose + NADP+ <=> dTDP-4-dehydro-beta-L-rhamnose + NADPH + H+ (R02777, EC 1.1.1.133). Catalysed by dTDP-4-dehydrorhamnose reductase: rmlD (MINS_15930).

[Modules complete in this genome]
- dTDP-L-Rha biosynthesis, Glc-1P => dTDP-L-Rha (M00793)
